L-ascorbate biosynthesis in Volvox africanus

Class: Cofactor biosynthesis. Proteins placed by automatic annotation (unreviewed entries).

Other members. Genes: Vafri_4064 (A0A8J4ATC4)
